Organism: Paraburkholderia franconis. Proteins placed by automatic annotation (unreviewed entries).

Member: L-rhamnose mutarotase (EC 5.1.3.32). Genes: rhaM (GCT13_06485, A0A7X1N7S7)
  alpha-L-rhamnose = beta-L-rhamnose [RHEA:25584]

Pathway: L-rhamnose metabolism (carbohydrate metabolism) in Paraburkholderia franconis.
